5-phospho-alpha-D-ribose 1-diphosphate biosynthesis in Parvularcula dongshanensis

Class: Metabolic intermediate biosynthesis. Proteins placed by automatic annotation (unreviewed entries).

Sub-pathway: 5-phospho-alpha-D-ribose 1-diphosphate from D-ribose 5-phosphate (route I)
Step 1 of 1: ribose-phosphate diphosphokinase (EC 2.7.6.1). Genes: prs (GGQ59_001833, A0A840I564)
  D-ribose 5-phosphate + ATP = 5-phospho-alpha-D-ribose 1-diphosphate + AMP + H(+) [RHEA:15609]
